Transport in Xenorhabdus innexi HGB1681 deposited as PTA 6826 in the American Type Culture Collection
Subsystem of EMBL GEMs Xenorhabdus innexi HGB1681 deposited as PTA 6826 in the American Type Culture Collection, a genome-scale metabolic model of Xenorhabdus innexi HGB1681 deposited as PTA 6826 in the American Type Culture Collection. It holds 69 reactions and 81 genes.
The model file names no subsystems; reactions are grouped by the subsystem or pathway that their identifiers have in BiGG, VMH, KEGG or MetaCyc, so a group may be only a fragment of its pathway.

reaction | equation | compartment | EC | gene rule | PMID
2PGLYCt6: 2 Phosphoglycolate transport inout via proton symport | H+ [extracellular space] + 2-Phosphoglycolate [extracellular space] ⇌ 2-Phosphoglycolate [cytosol] + H+ [cytosol] | several | - | - | -
4HTHRtex: 4-hydroxy-L-threonine transport | 4-Hydroxy-L-threonine [extracellular space] ⇌ 4-Hydroxy-L-threonine [periplasm] | several | - | WP_086953623.1 or WP_086954217.1 or WP_086954219.1 | -
ADNt2: Adenosine transport in via proton symport | Adenosine [extracellular space] + H+ [extracellular space] → Adenosine [cytosol] + H+ [cytosol] | several | - | WP_086954293.1 or WP_086956109.1 | -
ARBt2r: L-arabinose transport via proton symport | L-Arabinose [extracellular space] + H+ [extracellular space] ⇌ L-Arabinose [cytosol] + H+ [cytosol] | several | - | - | -
ASPabc: L-aspartate transport via ABC system | ATP [cytosol] + H2O [cytosol] + L-Aspartate [extracellular space] → ADP [cytosol] + L-Aspartate [cytosol] + H+ [cytosol] + Phosphate [cytosol] | several | 3.6.3.21 | WP_086953810.1 and WP_086953812.1 and WP_086953814.1 and WP_086953815.1 | -
ASPt2r: L aspartate reversible transport via proton symport | L-Aspartate [extracellular space] + H+ [extracellular space] ⇌ L-Aspartate [cytosol] + H+ [cytosol] | several | - | WP_086955205.1 | -
BUTSabc: Butanesulfonate transport via ABC system | ATP [cytosol] + H2O [cytosol] + Butanesulfonate [extracellular space] → ADP [cytosol] + H+ [cytosol] + Phosphate [cytosol] + Butanesulfonate [cytosol] | several | - | - | -
CD2t4: Cadminum transport out via antiport | Cadmium [cytosol] + H+ [extracellular space] + Potassium [extracellular space] → H+ [cytosol] + Potassium [cytosol] + Cadmium [extracellular space] | several | - | - | -
CELLBpts_1: Cellobiose transport via PEP:Pyr PTS | Phosphoenolpyruvate [cytosol] + Cellobiose [extracellular space] → Pyruvate [periplasm] + 6pgg c [cytosol] | several | - | - | -
COabc: Cobalt transport via ABC system | ATP [cytosol] + H2O [cytosol] + Co2+ [extracellular space] → ADP [cytosol] + Co2+ [cytosol] + H+ [cytosol] + Phosphate [cytosol] | several | - | WP_086953189.1 and WP_086953190.1 and WP_086953191.1 | -
CRNabc: L-carnitine transport via ABC system | ATP [cytosol] + H2O [cytosol] + L-Carnitine [extracellular space] → ADP [cytosol] + L-Carnitine [cytosol] + H+ [cytosol] + Phosphate [cytosol] | several | - | - | -
CYTDt2: Cytidine transport in via proton symport | Cytidine [extracellular space] + H+ [extracellular space] → Cytidine [cytosol] + H+ [cytosol] | several | - | WP_086954293.1 or WP_086956109.1 | -
DACTt3: Diacetyl transport out via proton antiport | H+ [extracellular space] + Diacetyl [cytosol] → H+ [cytosol] + Diacetyl [extracellular space] | several | - | - | -
DALAt2r: D-alanine transport via proton symport | D-Alanine [extracellular space] + H+ [extracellular space] ⇌ D-Alanine [cytosol] + H+ [cytosol] | several | - | WP_086953497.1 or WP_086956354.1 | -
DSERt2: D-serine transport via proton symport | H+ [extracellular space] + D-Serine [extracellular space] ⇌ H+ [cytosol] + D-Serine [cytosol] | several | - | WP_086956354.1 | -
ETHSabc: Ethanesulfonate transport via ABC system | ATP [cytosol] + H2O [cytosol] + Ethanesulfonate [extracellular space] → ADP [cytosol] + H+ [cytosol] + Phosphate [cytosol] + Ethanesulfonate [cytosol] | several | - | - | -
FE2abc: Iron (II) transport via ABC system | ATP [cytosol] + H2O [cytosol] + Fe2+ [extracellular space] → ADP [cytosol] + Fe2+ [cytosol] + H+ [cytosol] + Phosphate [cytosol] | several | - | WP_086956533.1 or (WP_086954025.1 and WP_086956568.1) | -
FE3abc: Iron (III) transport via ABC system | ATP [cytosol] + H2O [cytosol] + Fe3+ [extracellular space] → ADP [cytosol] + Fe3+ [cytosol] + H+ [cytosol] + Phosphate [cytosol] | several | 3.6.3.30 | WP_086954025.1 and WP_086956568.1 | -
FRUpts: D-fructose transport via PEP:Pyr PTS | Phosphoenolpyruvate [cytosol] + D-Fructose [extracellular space] → D-Fructose 1-phosphate [cytosol] + Pyruvate [cytosol] | several | - | WP_086954500.1 | -
G6Pt6_2: Glucose-6-phosphate transport via phosphate antiport | 2 Phosphate [cytosol] + D-Glucose 6-phosphate [extracellular space] → D-Glucose 6-phosphate [cytosol] + 2 Phosphate [extracellular space] | several | - | WP_086953440.1 | -
GAMpts: D-glucosamine transport via PEP:Pyr PTS | Phosphoenolpyruvate [cytosol] + D-Glucosamine [extracellular space] → D-Glucosamine 6-phosphate [cytosol] + Pyruvate [cytosol] | several | - | WP_038262654.1 and WP_086953431.1 and WP_086953432.1 and WP_086953433.1 and WP_086956105.1 | -
GLCNt2r: D-gluconate transport via proton symport, reversible | D-Gluconate [extracellular space] + H+ [extracellular space] ⇌ D-Gluconate [cytosol] + H+ [cytosol] | several | - | WP_086955376.1 | -
GLCpts: D-glucose transport via PEP:Pyr PTS | Phosphoenolpyruvate [cytosol] + D-Glucose [extracellular space] → D-Glucose 6-phosphate [cytosol] + Pyruvate [cytosol] | several | - | WP_038262654.1 and WP_086953431.1 and WP_086953432.1 and WP_086953433.1 and WP_086956105.1 | -
GLNabc: L-glutamine transport via ABC system | ATP [cytosol] + H2O [cytosol] + L-Glutamine [extracellular space] → ADP [cytosol] + L-Glutamine [cytosol] + H+ [cytosol] + Phosphate [cytosol] | several | 3.6.3.21 | (WP_086955185.1 and WP_086955186.1 and WP_086955187.1) or (WP_086954242.1 and WP_086954720.1 and WP_086954721.1 and WP_086956530.1) | -
GLUabc: L-glutamate transport via ABC system | ATP [cytosol] + H2O [cytosol] + L-Glutamate [extracellular space] → ADP [cytosol] + L-Glutamate [cytosol] + H+ [cytosol] + Phosphate [cytosol] | several | 3.6.3.21 | WP_086953810.1 and WP_086953812.1 and WP_086953814.1 and WP_086953815.1 | -
GLUt2r: L glutamate transport via proton symport  reversible | L-Glutamate [extracellular space] + H+ [extracellular space] ⇌ L-Glutamate [cytosol] + H+ [cytosol] | several | - | WP_086955205.1 | -
GLUt4: Na+/glutamate symport | L-Glutamate [extracellular space] + Sodium [extracellular space] → L-Glutamate [cytosol] + Sodium [cytosol] | several | - | WP_086953417.1 or WP_086954700.1 or WP_086955205.1 | -
GLY3Pt2: Glycerol 3 phosphate transport in via proton symport | Glycerol 3-phosphate [extracellular space] + H+ [extracellular space] → Glycerol 3-phosphate [cytosol] + H+ [cytosol] | several | - | WP_086953438.1 | -
GLYBt2r: Glycine betaine transport via proton symport, reversible | Glycine betaine [extracellular space] + H+ [extracellular space] ⇌ Glycine betaine [cytosol] + H+ [cytosol] | several | - | WP_086954843.1 | -
GLYC3Pt6: Glycerol-3-phosphate : phosphate antiporter | Phosphate [cytosol] + Glycerol 3-phosphate [extracellular space] → Glycerol 3-phosphate [cytosol] + Phosphate [extracellular space] | several | - | WP_086953438.1 or WP_086954559.1 | -
HGt: Mercury transport | Hg2+ [extracellular space] ⇌ Hg2+ [cytosol] | several | - | - | -
HISt2r: L histidine reversible transport via proton symport | H+ [extracellular space] + L-Histidine [extracellular space] ⇌ H+ [cytosol] + L-Histidine [cytosol] | several | - | WP_086953495.1 | -
HPACt2r: Ydroxyphenylacetate transport in via proton symporter | H+ [extracellular space] + 4-Hydroxyphenylacetate [extracellular space] ⇌ H+ [cytosol] + 4-Hydroxyphenylacetate [cytosol] | several | - | WP_086955830.1 | -
HQNt6: Hydroquinone transport inout via proton symport | H+ [extracellular space] + Hydroquinone [extracellular space] ⇌ H+ [cytosol] + Hydroquinone [cytosol] | several | - | - | -
ILEt2r: L isoleucine reversible transport via proton symport | H+ [extracellular space] + L-Isoleucine [extracellular space] ⇌ H+ [cytosol] + L-Isoleucine [cytosol] | several | - | WP_086953801.1 or WP_086954193.1 | -
INSTt2: Inositol transport in via proton symport | H+ [extracellular space] + Myo-Inositol [extracellular space] ⇌ H+ [cytosol] + Myo-Inositol [cytosol] | several | - | - | -
ISTNTabc: Isethionate transport via ABC system | ATP [cytosol] + H2O [cytosol] + Isethionate [extracellular space] → ADP [cytosol] + H+ [cytosol] + Phosphate [cytosol] + Isethionate [cytosol] | several | - | - | -
LEUt2r: L leucine reversible transport via proton symport | H+ [extracellular space] + L-Leucine [extracellular space] ⇌ H+ [cytosol] + L-Leucine [cytosol] | several | - | WP_086953801.1 or WP_086954193.1 | -
LEUt4rpp: L-leucine transport in via sodium symport | L-Leucine [periplasm] + Sodium [periplasm] ⇌ L-Leucine [cytosol] + Sodium [cytosol] | several | - | WP_086954193.1 | -
LYSt3r: L lysine transport out via proton antiport reversible | L-Lysine [cytosol] + H+ [extracellular space] → H+ [cytosol] + L-Lysine [extracellular space] | several | - | WP_086954840.1 | -
MALt10: Malate HNa lactate antiporter | L-Lactate [cytosol] + Sodium [cytosol] + 2 H+ [extracellular space] + L-Malate [extracellular space] → 2 H+ [cytosol] + L-Malate [cytosol] + L-Lactate [extracellular space] + Sodium [extracellular space] | several | - | WP_086953136.1 | -
MANpts: D-mannose transport via PEP:Pyr PTS | Phosphoenolpyruvate [cytosol] + D-Mannose [extracellular space] → D-Mannose 6-phosphate [cytosol] + Pyruvate [cytosol] | several | - | WP_038262654.1 and WP_086953431.1 and WP_086953432.1 and WP_086953433.1 and WP_086956105.1 | -
METabc: L-methionine transport via ABC system | ATP [cytosol] + H2O [cytosol] + L-Methionine [extracellular space] → ADP [cytosol] + H+ [cytosol] + L-Methionine [cytosol] + Phosphate [cytosol] | several | - | WP_086955328.1 and WP_086955329.1 and WP_086955330.1 | -
MGt5: Magnesium transport in/out via permease (no H+) | Magnesium [extracellular space] → Magnesium [cytosol] | several | - | WP_086953306.1 or WP_086953486.1 | -
NADHNQR: NADH: quinone oxidoreductas, NQR-type | 4 H+ [cytosol] + Sodium [cytosol] + NADH [cytosol] + Ubiquinone-8 [cytosol] → NAD+ [cytosol] + Ubiquinol-8 [cytosol] + 3 H+ [periplasm] + Sodium [periplasm] | several | - | WP_086953946.1 and WP_086953947.1 and WP_086953948.1 and WP_086953949.1 and WP_086953950.1 and WP_086953951.1 | -
NIabc: Nickel transport via ABC system | ATP [cytosol] + H2O [cytosol] + Nickel [extracellular space] → ADP [cytosol] + H+ [cytosol] + Nickel [cytosol] + Phosphate [cytosol] | several | 3.6.3.24 | - | -
OCDCAt2pp: Octadecanoate transport via proton symport | H+ [periplasm] + Octadecanoate (n-C18:0) [periplasm] → H+ [cytosol] + Octadecanoate (n-C18:0) [cytosol] | several | - | WP_086956123.1 | -
OCDCEAt2pp: Octadecenoate transport via proton symport | H+ [periplasm] + Octadecenoate (n-C18:1) [periplasm] → H+ [cytosol] + Octadecenoate (n-C18:1) [cytosol] | several | - | WP_086956123.1 | -
PHEt2r: L phenylalanine reversible transport via proton symport | H+ [extracellular space] + L-Phenylalanine [extracellular space] ⇌ H+ [cytosol] + L-Phenylalanine [cytosol] | several | - | WP_086953495.1 | -
PIabc: Phosphate transport via ABC system | ATP [cytosol] + H2O [cytosol] + Phosphate [extracellular space] → ADP [cytosol] + H+ [cytosol] + 2 Phosphate [cytosol] | several | 3.6.3.27 | WP_086954723.1 and WP_086954724.1 and WP_086956531.1 and WP_086956532.1 | -
PTRCabc: Putrescine transport via ABC system | ATP [cytosol] + H2O [cytosol] + Putrescine [extracellular space] → ADP [cytosol] + H+ [cytosol] + Phosphate [cytosol] + Putrescine [cytosol] | several | 3.6.3.31 | WP_086955206.1 and WP_086955207.1 and WP_086955208.1 and WP_086955209.1 | -
AGMPTRCtpp: Agmatine/putrescine antiporter (periplasm) | Putrescine [cytosol] + Agmatine [periplasm] ⇌ Agmatine [cytosol] + Putrescine [periplasm] | several | - | WP_086953495.1 | -
RAFFINt2: Raffinose transport in via proton symport | H+ [extracellular space] + Raffinose [extracellular space] → H+ [cytosol] + Raffinose [cytosol] | several | - | - | -
SERt2r: L serine reversible transport via proton symport | H+ [extracellular space] + L-Serine [extracellular space] ⇌ H+ [cytosol] + L-Serine [cytosol] | several | - | WP_086953675.1 or WP_086955362.1 | -
SPMDabc: Spermidine transport via ABC system | ATP [cytosol] + H2O [cytosol] + Spermidine [extracellular space] → ADP [cytosol] + H+ [cytosol] + Phosphate [cytosol] + Spermidine [cytosol] | several | 3.6.3.31 | WP_086955206.1 and WP_086955207.1 and WP_086955208.1 and WP_086955209.1 | -
St: Sulfur diffusion | Sulfur [extracellular space] ⇌ Sulfur [cytosol] | several | - | none (spontaneous) | -
SULAabc: Sulfoacetate transport via ABC system | ATP [cytosol] + H2O [cytosol] + Sulfoacetate [extracellular space] → ADP [cytosol] + H+ [cytosol] + Phosphate [cytosol] + Sulfoacetate [cytosol] | several | - | - | -
SULabc: Sulfate transport via ABC system | ATP [cytosol] + H2O [cytosol] + Sulfate [extracellular space] → ADP [cytosol] + H+ [cytosol] + Phosphate [cytosol] + Sulfate [cytosol] | several | 3.6.3.25 | WP_086953259.1 or (WP_086956100.1 and WP_086956101.1 and WP_086956102.1 and WP_086956107.1 and WP_086956556.1) | -
THMabc: Thiamine transport via ABC system | ATP [cytosol] + H2O [cytosol] + Thiamin [extracellular space] → ADP [cytosol] + H+ [cytosol] + Phosphate [cytosol] + Thiamin [cytosol] | several | - | WP_086955257.1 and WP_086955258.1 and WP_086955259.1 | -
THMDt2: Thymidine transport in via proton symport | H+ [extracellular space] + Thymidine [extracellular space] → H+ [cytosol] + Thymidine [cytosol] | several | - | WP_086954293.1 or WP_086956109.1 | -
TREpts: Trehalose transport via PEP:Pyr PTS | Phosphoenolpyruvate [cytosol] + Trehalose [extracellular space] → Pyruvate [cytosol] + Alpha,alpha'-Trehalose 6-phosphate [cytosol] | several | 2.7.1.69 | WP_038262654.1 and WP_086954782.1 and WP_086956104.1 and WP_086956105.1 | -
TRPt2r: L tryptophan reversible transport via proton symport | H+ [extracellular space] + L-Tryptophan [extracellular space] ⇌ H+ [cytosol] + L-Tryptophan [cytosol] | several | - | WP_086953495.1 | -
TSULabc: Thiosulfate transport via ABC system | ATP [cytosol] + H2O [cytosol] + Thiosulfate [extracellular space] → ADP [cytosol] + H+ [cytosol] + Phosphate [cytosol] + Thiosulfate [cytosol] | several | 3.6.3.25 | WP_086953259.1 or (WP_086956100.1 and WP_086956101.1 and WP_086956102.1 and WP_086956556.1) | -
TYRt2r: L tyrosine reversible transport via proton symport | H+ [extracellular space] + L-Tyrosine [extracellular space] ⇌ H+ [cytosol] + L-Tyrosine [cytosol] | several | - | WP_086953495.1 or WP_086956213.1 | -
URAt2: Uracil transport in via proton symport | H+ [extracellular space] + Uracil [extracellular space] → H+ [cytosol] + Uracil [cytosol] | several | - | WP_086953479.1 | -
VALt2r: L valine reversible transport via proton symport | H+ [extracellular space] + L-Valine [extracellular space] ⇌ H+ [cytosol] + L-Valine [cytosol] | several | - | WP_086953801.1 or WP_086954193.1 | -
XANt2: Xanthine transport in via proton symport | H+ [extracellular space] + Xanthine [extracellular space] → H+ [cytosol] + Xanthine [cytosol] | several | - | WP_086954701.1 | -
FORt2: Formate transport in via proton symport | Formate [extracellular space] + H+ [extracellular space] → Formate [cytosol] + H+ [cytosol] | several | - | WP_086953647.1 | -
FORti: Formate transport via diffusion | Formate [cytosol] → Formate [extracellular space] | several | - | WP_086953647.1 | -